Aradu.I1JUP targets
Arachis duranensis, PlantRegMap

Method: promoter motif matches that lie in conserved elements or pass the FunTFBS conservation filter

Targets with a functional binding site (FunTFBS) (11):
Aradu.V17TH, Aradu.31VER, Aradu.CZ128, Aradu.TVJ0J, Aradu.GR5W9, Aradu.A79KF, Aradu.E051H, Aradu.I2JCI, Aradu.H129B, Aradu.39HJQ, Aradu.HH6D7

Targets with a motif in a conserved element (106):
Aradu.06HG0, Aradu.0M3HI, Aradu.0Y2W5, Aradu.10YFJ, Aradu.1V9BS, Aradu.23DFM, Aradu.2AU2Z, Aradu.31JVP, Aradu.346IW, Aradu.3D2PD, Aradu.3H966, Aradu.3N314, Aradu.3Y26A, Aradu.49YYG, Aradu.4CJ5C, Aradu.4LJ0K, Aradu.4PZ9D, Aradu.54E1H, Aradu.5BK3I, Aradu.5U2F4, Aradu.616ZI, Aradu.65TDS, Aradu.672VX, Aradu.6FP0C, Aradu.6WN2X,
Aradu.6Y8G9, Aradu.7NI0J, Aradu.8247R, Aradu.8R1CN, Aradu.8Y6WE, Aradu.93CE1, Aradu.9CA80, Aradu.9CV6N, Aradu.A1NA4, Aradu.BG4DW, Aradu.C6IAJ, Aradu.C8AKW, Aradu.C8MJB, Aradu.CAM8W, Aradu.CBD1T, Aradu.CLL9W, Aradu.E99UV, Aradu.EMM34, Aradu.EWP9T, Aradu.EZ7WI, Aradu.F6BQP, Aradu.FL7HA, Aradu.GE3P8, Aradu.GFV86, Aradu.GP6IB,
Aradu.GZ5P7, Aradu.H02TL, Aradu.H15D7, Aradu.H7Q6X, Aradu.H7XW9, Aradu.I3Y2E, Aradu.IHE1Z, Aradu.IQ5U2, Aradu.IU67T, Aradu.J1J6L, Aradu.J32MK, Aradu.JQY29, Aradu.K18SI, Aradu.KI4TB, Aradu.KM3QT, Aradu.KTQ4K, Aradu.LLV7T, Aradu.LM2ZT, Aradu.M1KTG, Aradu.M5QA3, Aradu.MD6LF, Aradu.MH6VQ, Aradu.NDR67, Aradu.P535S, Aradu.P98IW,
Aradu.PD4CT, Aradu.Q2VZ9, Aradu.QS9NG, Aradu.S0TBF, Aradu.S37LQ, Aradu.S6SDG, Aradu.S8FCD, Aradu.U8M4U, Aradu.UDC1Q, Aradu.UZT5W, Aradu.V8RP3, Aradu.VB21H, Aradu.VFL1P, Aradu.VK3QU, Aradu.W58FE, Aradu.W9T72, Aradu.W9VCT, Aradu.WVC0W, Aradu.WX6CR, Aradu.X7LBF, Aradu.X8E8R, Aradu.XB8L9, Aradu.XX9XI, Aradu.Y0G2H, Aradu.Y5Z1I,
Aradu.Y9QTN, Aradu.YK2KM, Aradu.YXZ49, Aradu.YZ9KD, Aradu.Z12ET, Aradu.Z7D3Q
